Type IV secretion system in Chelatococcus CO-6

Genome GCF_001271345.1 (Alphaproteobacteria); 10 of 18 orthologous groups present.

- VirB2, Type IV secretion/DNA transfer system pilin VirB2/TrbC (COG3838): AL346_RS10470 (WP_019400709.1, 110 aa), AL346_RS15350 (WP_019404635.1, 110 aa)
- VirB4, Type IV secretion system ATPase VirB4 (COG3451): AL346_RS10460 (WP_019400711.1, 818 aa), AL346_RS15340 (WP_019404637.1, 812 aa)
- VirB9, Type IV secretion/DNA transfer system protein VirB9/TraO/TrbG/CagX (COG3504): AL346_RS10435 (WP_026014871.1, 325 aa), AL346_RS15315 (WP_050996771.1, 327 aa)
- VirB10, Type IV secretion/DNA transfer system protein VirB10/TraF (COG2948): AL346_RS10430 (WP_019400717.1, 389 aa), AL346_RS15310 (WP_019404643.1, 384 aa)
- VirD2, Type IV secretion/DNA transfer system DNA endonuclease (relaxase) VirD2 (COG3843): AL346_RS10615 (WP_019400678.1, 579 aa), AL346_RS15380 (WP_019404629.1, 578 aa)
- VirD4, Type IV secretion/DNA transfer system ATPase VirD4/TraG/TraD (COG3505): AL346_RS10610 (WP_019400679.1, 661 aa), AL346_RS15375 (WP_019404630.1, 663 aa)
- TraF, Type IV secretion/DNA transfer system protease TraF (COG4959): AL346_RS10630 (WP_019400675.1, 181 aa), AL346_RS15395 (WP_019404626.1, 181 aa)
- TrbD, Type IV secretion/DNA transfer system protein TrbD, VirB3/TrbD family (COG5268): AL346_RS10465 (WP_019400710.1, 93 aa), AL346_RS15345 (WP_019404636.1, 93 aa)
- TrbF, Type IV secretion/DNA transfer system protein TrbF, VirB8/TrbF family (COG3701): AL346_RS10440 (WP_019400715.1, 229 aa), AL346_RS15320 (WP_019404641.1, 229 aa)
- TrbL, Type IV secretion/DNA transfer system protein TrbL, VirB6//TrbL family (COG3846): AL346_RS10445 (WP_019400714.1, 452 aa), AL346_RS15325 (WP_019404640.1, 448 aa)
Not found in this genome: VirB1 (COG6031), VirB3 (COG3702), VirB5 (COG6032), VirB6 (COG3704), VirB7 (COG6033), VirB8 (COG3736), VirB11 (COG0630), VirJ (COG3946)
